beta-Lactam resistance - Vibrio navarrensis
KEGG pathway vnv01501
Organism: Vibrio navarrensis (Prokaryotes > Bacteria > other Gammaproteobacteria > Vibrio)
Genes are placed on KEGG's reference pathway by orthology. The organism may not use every step.
Only part of this genome's gene assignments is listed here.
Class: Human Diseases > Drug resistance: antimicrobial

Interactions and regulation (reference wiring, genes placed by orthology)
  Key: -> activation, -| inhibition, => induced expression, =| repressed expression, --- binding, -+- dissociation, ..> indirect effect, -/- lost interaction, ... state change.
  beta-Lactam antibiotics -| mrdA; tolC
  beta-Lactam antibiotics -> oppB/oppC (indirect effect)
  oppB/oppC -> nagZ (indirect effect)

Genes
  nagZ (IF132_12510): beta-N-acetylhexosaminidase [K01207; EC 3.2.1.52]
  mrdA (IF132_11720): penicillin-binding protein 2 [K05515; EC 3.4.16.4]
  tolC (IF132_13060): outer membrane channel protein TolC [K12340]
  oppB (IF132_20310): oligopeptide transport system permease protein [K15581]
  oppC (IF132_20315): oligopeptide transport system permease protein [K15582]
